TRNA-queuosine biosynthesis in Kerstersia gyiorum

Class: tRNA modification. Proteins placed by automatic annotation (unreviewed entries).

Member: preQ1 synthase (EC 1.7.1.13). Genes: queF (AAV32_08030, A0A171KSP8)
  7-aminomethyl-7-carbaguanine + 2 NADP(+) = 7-cyano-7-carbaguanine + 2 NADPH + 3 H(+) [RHEA:13409]
Member: tRNA-guanosine(34) preQ1 transglycosylase (EC 2.4.2.29). Genes: tgt (AAV32_02140, A0A171KW49)
  7-aminomethyl-7-carbaguanine + guanosine(34) in tRNA = 7-aminomethyl-7-carbaguanosine(34) in tRNA + guanine [RHEA:24104]
Member: S-adenosylmethionine:tRNA ribosyltransferase-isomerase (EC 2.4.99.17). Genes: queA (AAV32_02135, A0A171KW48)
  7-aminomethyl-7-carbaguanosine(34) in tRNA + S-adenosyl-L-methionine = epoxyqueuosine(34) in tRNA + adenine + L-methionine + 2 H(+) [RHEA:32155]
Member: epoxyqueuosine reductase (EC 1.17.99.6). Genes: queH (AAV32_08975, A0A171KS55)
  epoxyqueuosine(34) in tRNA + AH2 = queuosine(34) in tRNA + A + H2O [RHEA:32159]
